Cytoskeleton organisation > nuclear dynamics > nuclear movement > SUN-WIP cytoskeleton-nucleoskeleton-linker complex > inner nuclear envelope component Cter-SUN
Setaria italica, MapMan bin assignment (PLAZA 5.0)

Identifier: 20.4.2.1.1
Parent bin: Cytoskeleton organisation > nuclear dynamics > nuclear movement > SUN-WIP cytoskeleton-nucleoskeleton-linker complex

Genes assigned to this bin (2):
- Seita.5G048800
- Seita.1G066500
